Lacto-N-neotetraose biosynthesis in Pandoraea nosoerga

Class: Glycan metabolism. Proteins placed by automatic annotation (unreviewed entries).

Other members. Genes: PNO31109_04319 (A0A5E4Y7G7)
